A KEGG organism pathway
Organism: Massilia sp. WG5 (Prokaryotes > Bacteria > Betaproteobacteria > Massilia)
Projected from a reference pathway through KEGG orthologs, so not all of it need apply to this organism.

[Reaction sequence 1 (genes listed for only part of it)]
1) Acetyl-CoA <=> Acetoacetyl-CoA. 2 Acetyl-CoA <=> CoA + Acetoacetyl-CoA (R00238, EC 2.3.1.9). Catalysed by acetyl-CoA C-acetyltransferase: AM586_01540, AM586_00610.
2) Acetoacetyl-CoA + Acetyl-CoA => (S)-3-Hydroxy-3-methylglutaryl-CoA. Reaction R01978. No gene is listed for this step.
3) (S)-3-Hydroxy-3-methylglutaryl-CoA => Acetoacetate + Acetyl-CoA. (S)-3-Hydroxy-3-methylglutaryl-CoA <=> Acetyl-CoA + Acetoacetate (R01360, EC 4.1.3.4). Catalysed by hydroxymethylglutaryl-CoA lyase: AM586_03740, AM586_00815, AM586_15055.
4) Acetoacetate <=> (R)-3-Hydroxybutanoate. (R)-3-Hydroxybutanoate + NAD+ <=> Acetoacetate + NADH + H+ (R01361, EC 1.1.1.30). Catalysed by 3-hydroxybutyrate dehydrogenase: AM586_17830.
5) From the product of step 3: Acetoacetate => Acetone. Reaction R01366. No gene is listed for this step.

[Further reactions]
Succinate semialdehyde => Succinate. Succinate semialdehyde + NAD+ + H2O <=> Succinate + NADH + H+ (R00713, EC 1.2.1.16). Catalysed by succinate-semialdehyde dehydrogenase / glutarate-semialdehyde dehydrogenase: AM586_16835, gabD (AM586_25630), gabD (AM586_11430).
Succinate semialdehyde => Succinate. Succinate semialdehyde + NADP+ + H2O <=> Succinate + NADPH + H+ (R00714, EC 1.2.1.16, 1.2.1.79). Catalysed by succinate-semialdehyde dehydrogenase / glutarate-semialdehyde dehydrogenase: AM586_16835, gabD.
Acetoacetate <=> Acetoacetyl-CoA. Succinyl-CoA + Acetoacetate <=> Succinate + Acetoacetyl-CoA (R00410, EC 2.8.3.5). Catalysed by 3-oxoacid CoA-transferase subunit A: AM586_17875; 3-oxoacid CoA-transferase subunit B: AM586_17870.
Acetoacetyl-CoA <=> Acetoacetate. Acetoacetyl-CoA + Acetate <=> Acetoacetate + Acetyl-CoA (R01359, EC 2.8.3.8). Catalysed by acetate CoA/acetoacetate CoA-transferase alpha subunit: AM586_09860; acetate CoA/acetoacetate CoA-transferase beta subunit: AM586_09865.
Propan-2-ol <=> Acetone. Propan-2-ol + NAD+ <=> Acetone + NADH + H+ (R10703, EC 1.1.1.-). Catalysed by alcohol dehydrogenase: AM586_13985.
Succinate <=> Fumarate. Quinone + Succinate <=> Hydroquinone + Fumarate (R02164, EC 1.3.5.1). Catalysed by succinate dehydrogenase flavoprotein subunit: AM586_20790; succinate dehydrogenase iron-sulfur subunit: sdhB (AM586_20785); succinate dehydrogenase cytochrome b subunit: AM586_20800; succinate dehydrogenase membrane anchor subunit: AM586_20795.
(R)-Malate <=> Pyruvate. (R)-Malate + NAD+ <=> Pyruvate + CO2 + NADH + H+ (R00215, EC 1.1.1.83). Catalysed by tartrate dehydrogenase/decarboxylase / D-malate dehydrogenase: AM586_17960, AM586_12085.
Pyruvate => Acetyl-CoA. Acetyl-CoA + Formate <=> CoA + Pyruvate (R00212, EC 2.3.1.54). Catalysed by formate C-acetyltransferase: AM586_08725.
Pyruvate => (S)-2-Acetolactate. (S)-2-Acetolactate + CO2 <=> 2 Pyruvate (R00226, EC 2.2.1.6). Catalysed by acetolactate synthase I/II/III large subunit: AM586_05690, AM586_20110; acetolactate synthase I/III small subunit: AM586_20105.
Diacetyl => (S)-Acetoin. Diacetyl + NADH + H+ <=> (S)-Acetoin + NAD+ (R09078, EC 1.1.1.304). Catalysed by meso-butanediol dehydrogenase / (S,S)-butanediol dehydrogenase / diacetyl reductase: AM586_18165.
(S)-Acetoin <=> (S,S)-Butane-2,3-diol. (S,S)-Butane-2,3-diol + NAD+ <=> (S)-Acetoin + NADH + H+ (R03707, EC 1.1.1.76). Catalysed by meso-butanediol dehydrogenase / (S,S)-butanediol dehydrogenase / diacetyl reductase: AM586_18165.
Butanal => Butanoyl-CoA. Butanal + CoA + NAD+ <=> Butanoyl-CoA + NADH + H+ (R01172, EC 1.2.1.10, 1.2.1.87). Catalysed by acetaldehyde/propanal dehydrogenase: AM586_18655.
Butanoyl-CoA => Crotonoyl-CoA. Butanoyl-CoA + FAD <=> FADH2 + Crotonoyl-CoA (R01175, EC 1.3.8.1). Catalysed by butyryl-CoA dehydrogenase: AM586_00620.
Butanoyl-CoA <=> Butanoic acid. Butanoyl-CoA + Acetate <=> Butanoic acid + Acetyl-CoA (R01179, EC 2.8.3.8). Catalysed by acetate CoA/acetoacetate CoA-transferase alpha subunit: AM586_09860; acetate CoA/acetoacetate CoA-transferase beta subunit: AM586_09865.
Crotonoyl-CoA <=> (S)-3-Hydroxybutanoyl-CoA. (S)-3-Hydroxybutanoyl-CoA <=> Crotonoyl-CoA + H2O (R03026, EC 4.2.1.150, 4.2.1.17). Catalysed by enoyl-CoA hydratase: AM586_13350; short-chain-enoyl-CoA hydratase: AM586_16400.
(S)-3-Hydroxybutanoyl-CoA <=> Acetoacetyl-CoA. (S)-3-Hydroxybutanoyl-CoA + NAD+ <=> Acetoacetyl-CoA + NADH + H+ (R01975, EC 1.1.1.35). Catalysed by 3-hydroxyacyl-CoA dehydrogenase: AM586_03710, AM586_14550.
(S)-3-Hydroxybutanoyl-CoA <=> Acetoacetyl-CoA. (S)-3-Hydroxybutanoyl-CoA + NADP+ <=> Acetoacetyl-CoA + NADPH + H+ (R01976, EC 1.1.1.157). Catalysed by 3-hydroxybutyryl-CoA dehydrogenase: AM586_24775, AM586_16880, AM586_13345, AM586_03555.
(R)-3-Hydroxybutanoyl-CoA <=> Acetoacetyl-CoA. (R)-3-Hydroxybutanoyl-CoA + NADP+ <=> Acetoacetyl-CoA + NADPH + H+ (R01977, EC 1.1.1.36). Catalysed by acetoacetyl-CoA reductase: AM586_01545, AM586_09735.
(R)-3-Hydroxybutanoyl-CoA <=> Poly-beta-hydroxybutyrate. n (R)-3-Hydroxybutanoyl-CoA <=> Poly-beta-hydroxybutyrate + n CoA (R04254, EC 2.3.1.304). Catalysed by poly[(R)-3-hydroxyalkanoate] polymerase subunit PhaC: AM586_16290, AM586_13300, AM586_14055.
Poly-beta-hydroxybutyrate <=> (R)-3-((R)-3-Hydroxybutanoyloxy)butanoate. Poly-beta-hydroxybutyrate + H2O <=> Poly[(R)-3-hydroxybutanoate]x + (R)-3-((R)-3-Hydroxybutanoyloxy)butanoate (R05118, EC 3.1.1.75). Catalysed by poly(3-hydroxybutyrate) depolymerase: AM586_06465.
Succinyl-CoA <=> Succinate. Succinyl-CoA + Acetate <=> Acetyl-CoA + Succinate (R10343, EC 2.8.3.18). Catalysed by succinyl-CoA:acetate CoA-transferase: AM586_04090.
meso-2,3-Butanediol <=> (R)-Acetoin. meso-2,3-Butanediol + NAD+ <=> (R)-Acetoin + NADH + H+ (R10505, EC 1.1.1.-). Catalysed by meso-butanediol dehydrogenase / (S,S)-butanediol dehydrogenase / diacetyl reductase: AM586_18165.

This pathway is Butanoate metabolism - Massilia sp. WG5.
KEGG pathway masw00650
Class: Metabolism > Carbohydrate metabolism
